2-deoxy-D-ribose 1-phosphate degradation in Pediculus humanus corporis

Class: Carbohydrate degradation. Proteins placed by automatic annotation (unreviewed entries).

Sub-pathway: D-glyceraldehyde 3-phosphate and acetaldehyde from 2-deoxy-alpha-D-ribose 1-phosphate
Step 2 of 2: deoxyribose-phosphate aldolase (EC 4.1.2.4). Genes: 8236940 (E0W355)
  2-deoxy-D-ribose 5-phosphate = D-glyceraldehyde 3-phosphate + acetaldehyde [RHEA:12821]
